Pathway: Oxidative phosphorylation - Veillonella nakazawae
KEGG pathway vnk00190
Organism: Veillonella nakazawae (Prokaryotes > Bacteria > other Bacillota > Veillonella)
Derived from the reference map by orthology, which does not show that the pathway is active here.
Only part of this genome's gene assignments is listed here.
Class: Metabolism > Energy metabolism

Reactions
* Succinate + Quinone => Fumarate + Hydroquinone. Quinone + Succinate <=> Hydroquinone + Fumarate (R02164, EC 1.3.5.1). Catalysed by succinate dehydrogenase iron-sulfur subunit: sdhB (VEIT17_17690); succinate dehydrogenase cytochrome b subunit: sdhC (VEIT17_17680).

Other genes on the map
* VEIT17_13410: cytochrome ubiquinol oxidase subunit I [K00425; EC 7.1.1.7]
* VEIT17_13400: cytochrome c oxidase assembly protein [K00426; EC 7.1.1.7]
* VEIT17_11990: RNA degradosome polyphosphate kinase [K00937; EC 2.7.4.1]
* atpE (VEIT17_15090): F-type H+-transporting ATPase subunit c [K02110]
* atpA (VEIT17_15060): ATP synthase subunit alpha [K02111; EC 7.1.2.2, 7.2.2.1]
* atpD (VEIT17_15040): ATP synthase subunit beta [K02112; EC 7.1.2.2, 7.2.2.1]
* atpH (VEIT17_15070): F-type H+-transporting ATPase subunit delta [K02113]
* atpC (VEIT17_15030): F-type H+-transporting ATPase subunit epsilon [K02114]
* VEIT17_15050: ATP synthase subunit gamma [K02115]
* ppaC (VEIT17_08320): putative manganese-dependent inorganic pyrophosphatase [K15986; EC 3.6.1.1]

Modules complete in this genome
* F-type ATPase, prokaryotes and chloroplasts (M00157)
